One subsystem of AGORA2 Megamonas hypermegale ART12 1, a genome-scale metabolic model of Megamonas hypermegale ART12 1, version 2.01: 8 reactions and 10 genes.
Reactions are grouped by the subsystem they have in other AGORA2 strains.

reaction | equation | compartment | EC | gene rule | PMID
N-acetylglutamate synthase | Acetyl-CoA + L-glutamate -> N-acetyl-L-glutamate(2-) + CoA + H+ | cytoplasm | 2.3.1.1 | 657316.3.1010_1.peg or 657316.3.1011_1.peg or 657316.3.1960_19_1.peg or 657316.3.1960_19_1.peg | -
Acetylornithine deacetylase, reversible | N(2)-acetyl-L-ornithine + H2O <-> Acetate + Ornithine | cytoplasm | 3.5.1.14, 3.5.1.16 | 657316.3.1963_8.peg or 657316.3.759_8.peg | -
ornithine carbamoyltransferase | Carbamoyl phosphate + Ornithine <-> L-citrulline + H+ + phosphate | cytoplasm | 2.1.3.3 | 657316.3.1964_21.peg | -
Ornithine Decarboxylase | H+ + Ornithine -> CO2 + Putrescine | cytoplasm | 4.1.1.17 | 657316.3.peg.1771 | -
Spermidine Synthase | S-Adenosylmethioninamine + Putrescine -> 5-Methylthioadenosine + H+ + Spermidine | cytoplasm | 2.5.1.16 | 657316.3.peg.1425 | -
N-acetyl-g-glutamyl-phosphate reductase | 2-acetamido-5-oxopentanoate + NADP+ + phosphate <-> N-acetyl-L-gamma-glutamyl phosphate(3-) + H+ + NADPH | cytoplasm | 1.2.1.38 | 657316.3.1961_5.peg or 657316.3.1962_5.peg | -
Arginase | L-arginine + H2O -> Ornithine + Urea | cytoplasm | 3.5.3.1 | - | -
L-Glutamate 5-Semialdehyde Dehydratase (Spontaneous) | L-Glutamate 5-semialdehyde -> 1-Pyrroline-5-carboxylate + H2O + H+ | cytoplasm | - | - | -

Genes: 657316.3.1010_1.peg, 657316.3.1011_1.peg, 657316.3.1960_19_1.peg, 657316.3.1963_8.peg, 657316.3.759_8.peg, 657316.3.1961_5.peg, 657316.3.1962_5.peg, 657316.3.1964_21.peg, 657316.3.peg.1771, 657316.3.peg.1425

Subsystem: Urea cycle